Cell cycle - Caulobacter - Paracoccus marcusii
KEGG pathway pmau04112
Organism: Paracoccus marcusii (Prokaryotes > Bacteria > Alphaproteobacteria > Paracoccus)
The steps and any description are KEGG's general ones. This genome's genes are matched to them by orthology.
Class: Cellular Processes > Cell growth and death

Cell cycle progression of Caulobacter crescentus is implemented by an elaborate transcriptional regulatory network. During the life cycle, Caulobacter divides asymmetrically producing two distinct cell types with specialized development programs. The sessile stalked cell immediately initiates a new round of division cycle, whereas the motile swarmer cell remains in the G1 phase for a defined interval before differentiating into the stalked cell and entering into the S phase. The division process is centered around three master regulator proteins, DnaA, GcrA, and CtrA. DnaA and GcrA together drive the synthesis of proteins needed to complete DNA replication. CtrA controls the transcription of a diverse group of genes, which are required for essential morphological, metabolic, and cell cycle events.

## Interactions and regulation (reference wiring, genes placed by orthology)
- Key: -> activation, -| inhibition, => induced expression, =| repressed expression, --- binding, -+- dissociation, ..> indirect effect, -/- lost interaction, ... state change.
- dnaA_1 => dnaB
- cckA_1 -> chpT (phosphorylation)
- chpT -> ctrA (phosphorylation)
- ctrA => ftsQ; ftsZ; ftsA; ftsW; murG_1; dpnA; pleD_2
- lon -| dpnA
- the complex of clpP_1/clpP_2 + clpX -| ctrA

## Genes
- lon (CP157_02113): Lon protease [K01338; EC 3.4.21.53]
- clpP_1 (CP157_00048): ATP-dependent Clp protease proteolytic subunit [K01358; EC 3.4.21.92]
- clpP_2 (CP157_01420): ATP-dependent Clp protease proteolytic subunit [K01358; EC 3.4.21.92]
- dnaA_1 (CP157_00001): chromosomal replication initiator protein [K02313]
- dnaB (CP157_02061): replicative DNA helicase [K02314; EC 5.6.2.3]
- pleD_2 (CP157_01567): two-component system, cell cycle response regulator [K02488; EC 2.7.7.65]
- murG_1 (CP157_02089): UDP-N-acetylglucosamine--N-acetylmuramyl-(pentapeptide) pyrophosphoryl-undecaprenol N-acetylglucosamine transferase [K02563; EC 2.4.1.227]
- ftsZ (CP157_02081): cell division protein FtsZ [K03531]
- clpX (CP157_01421): ATP-dependent Clp protease ATP-binding subunit ClpX [K03544]
- ftsW (CP157_02090): peptidoglycan glycosyltransferase [K03588; EC 2.4.99.28]
- ftsQ (CP157_02083): cell division protein FtsQ [K03589]
- ftsA (CP157_02082): cell division protein FtsA [K03590]
- rseP (CP157_01913): Regulator of sigma-E protease RseP [K11749; EC 3.4.24.-]
- dpnA (CP157_02860): modification methylase [K13581; EC 2.1.1.72]
- ctrA (CP157_02282): two-component system, cell cycle response regulator CtrA [K13584]
- cckA_1 (CP157_01457): two-component system, cell cycle sensor histidine kinase and response regulator CckA [K13587; EC 2.7.13.3]
- chpT (CP157_01729): histidine phosphotransferase ChpT [K13588]
